Organism: Salvia bowleyana
Source: MapMan bin assignment (PLAZA 5.0)

Genes assigned to this bin (1):
- SalBow6G6213

MapMan bin: Protein homeostasis > ubiquitin-proteasome system > N-degron pathways > Ac/N-degron pathway > Doa10 E3 ubiquitin ligase complex > E3 ubiquitin ligase component Doa10
Identifier: 19.2.1.1.1.1
Parent bin: Protein homeostasis > ubiquitin-proteasome system > N-degron pathways > Ac/N-degron pathway > Doa10 E3 ubiquitin ligase complex
